Protein modification > phosphorylation > CMGC protein kinase superfamily > protein kinase (DYRK)
Avicennia marina, MapMan bin assignment (PLAZA 5.0)

Identifier: 18.4.3.3
Parent bin: Protein modification > phosphorylation > CMGC protein kinase superfamily

Genes assigned to this bin (8):
- MSTRG.7676
- MSTRG.8332
- MSTRG.11536
- MSTRG.8567
- MSTRG.9706
- MSTRG.23194
- MSTRG.825
- MSTRG.8957
